Pathway: Glycine, serine and threonine metabolism - Citricoccus sp. SGAir0253
KEGG pathway cig00260
Organism: Citricoccus sp. SGAir0253 (Prokaryotes > Bacteria > Actinomycetota > Citricoccus)
Derived from the reference map by orthology, which does not show that the pathway is active here.
Class: Metabolism > Amino acid metabolism

Threonine biosynthesis, aspartate => homoserine => threonine (module M00018, partly present):
1. L-Aspartate => 4-Phospho-L-aspartate. ATP + L-Aspartate <=> ADP + 4-Phospho-L-aspartate (R00480, EC 2.7.2.4). Catalysed by aspartate kinase: E7744_13480.
2. 4-Phospho-L-aspartate => L-Aspartate 4-semialdehyde. L-Aspartate 4-semialdehyde + Orthophosphate + NADP+ <=> 4-Phospho-L-aspartate + NADPH + H+ (R02291, EC 1.2.1.11). Catalysed by aspartate-semialdehyde dehydrogenase: asd (E7744_03770).
3. L-Aspartate 4-semialdehyde <=> L-Homoserine. L-Homoserine + NAD+ <=> L-Aspartate 4-semialdehyde + NADH + H+ (R01773, EC 1.1.1.3). Catalysed by homoserine dehydrogenase: E7744_09845. Alternatively: L-Homoserine + NADP+ <=> L-Aspartate 4-semialdehyde + NADPH + H+ (R01775, EC 1.1.1.3). Catalysed by homoserine dehydrogenase: E7744_09845.
4. L-Homoserine => O-Phospho-L-homoserine. Reaction R01771. No gene is listed for this step.
5. O-Phospho-L-homoserine => L-Threonine. O-Phospho-L-homoserine + H2O <=> L-Threonine + Orthophosphate (R01466, EC 4.2.3.1). Catalysed by threonine synthase: E7744_09840.

Betaine degradation, bacteria, betaine => pyruvate (module M00975, partly present):
1. Betaine => N,N-Dimethylglycine. Betaine + NADH + H+ + Oxygen <=> N,N-Dimethylglycine + NAD+ + Formaldehyde + H2O (R13016, EC 1.14.13.251). Catalysed by glycine betaine monooxygenase A: E7744_08670; glycine betaine monooxygenase B: E7744_08675.
2. N,N-Dimethylglycine => Sarcosine. Reaction R01564 or R01565 or R13028. No gene is listed for this step.
3. Sarcosine => Glycine. Sarcosine + H2O + Oxygen <=> Glycine + Formaldehyde + Hydrogen peroxide (R00610, EC 1.5.3.1). Catalysed by sarcosine oxidase, subunit alpha: E7744_12790; sarcosine oxidase, subunit beta: E7744_12800; sarcosine oxidase, subunit delta: E7744_12795; sarcosine oxidase, subunit gamma: E7744_12785. Alternatively: Sarcosine + Tetrahydrofolate + Oxygen <=> Glycine + 5,10-Methylenetetrahydrofolate + Hydrogen peroxide (R12967, EC 1.5.3.24). Catalysed by sarcosine oxidase, subunit alpha: E7744_12790; sarcosine oxidase, subunit beta: E7744_12800; sarcosine oxidase, subunit delta: E7744_12795; sarcosine oxidase, subunit gamma: E7744_12785.
4. Glycine <=> L-Serine. 5,10-Methylenetetrahydrofolate + Glycine + H2O <=> Tetrahydrofolate + L-Serine (R00945, EC 2.1.2.1). Catalysed by glycine hydroxymethyltransferase: E7744_08730, E7744_11530, E7744_12805.
5. L-Serine => Pyruvate. L-Serine <=> Pyruvate + Ammonia (R00220, EC 4.3.1.17, 4.3.1.19). Catalysed by L-serine dehydratase: E7744_08735; threonine dehydratase: E7744_11275.

Serine biosynthesis, glycerate-3P => serine (module M00020, partly present):
1. 3-Phospho-D-glycerate <=> 3-Phosphonooxypyruvate. 3-Phospho-D-glycerate + NAD+ <=> 3-Phosphonooxypyruvate + NADH + H+ (R01513, EC 1.1.1.95). Catalysed by D-3-phosphoglycerate dehydrogenase / 2-oxoglutarate reductase: E7744_09575.
2. 3-Phosphonooxypyruvate <=> O-Phospho-L-serine. O-Phospho-L-serine + 2-Oxoglutarate <=> 3-Phosphonooxypyruvate + L-Glutamate (R04173, EC 2.6.1.52). Catalysed by phosphoserine aminotransferase: E7744_11930.
3. O-Phospho-L-serine => L-Serine. Reaction R00582. No gene is listed for this step.

Further reactions:
N(gamma)-Acetyldiaminobutyrate => Ectoine. N(gamma)-Acetyldiaminobutyrate <=> H2O + Ectoine (R06979, EC 4.2.1.108). Catalysed by L-ectoine synthase: E7744_13215.
Ectoine => N(alpha)-Acetyl-L-2,4-diaminobutyrate. Ectoine + H2O <=> N(alpha)-Acetyl-L-2,4-diaminobutyrate (R09800, EC 3.5.4.44). Catalysed by ectoine hydrolase: E7744_13150.
L-Serine + L-Homocysteine => L-Cystathionine. L-Serine + L-Homocysteine <=> L-Cystathionine + H2O (R01290, EC 4.2.1.22). Catalysed by cystathionine beta-synthase: E7744_03690.
Dihydrolipoylprotein => Lipoylprotein. Dihydrolipoylprotein + NAD+ <=> Lipoylprotein + NADH + H+ (R03815, EC 1.8.1.4). Catalysed by dihydrolipoyl dehydrogenase: lpdA (E7744_06410).
5-Hydroxyectoine <=> (2S,3S)-2-Acetamido-3-hydroxy-4-aminobutyrate. 5-Hydroxyectoine + H2O <=> (2S,3S)-2-Acetamido-3-hydroxy-4-aminobutyrate (R13638, EC 3.5.4.44). Catalysed by ectoine hydrolase: E7744_13150.
L-Threonine <=> Glycine. L-Threonine <=> Glycine + Acetaldehyde (R00751, EC 4.1.2.48). Catalysed by threonine aldolase: E7744_00585.
Creatine => Sarcosine. Creatine + H2O <=> Sarcosine + Urea (R01566, EC 3.5.3.3). Catalysed by creatinase: E7744_12835.
Glycine <=> L-Allothreonine. L-Allothreonine <=> Glycine + Acetaldehyde (R06171, EC 4.1.2.48). Catalysed by threonine aldolase: E7744_00585.
L-Threonine => 2-Oxobutanoate. L-Threonine <=> 2-Oxobutanoate + Ammonia (R00996, EC 4.3.1.19). Catalysed by threonine dehydratase: E7744_11275.
L-Serine => L-Cysteine. L-Serine + Hydrogen sulfide <=> L-Cysteine + H2O (R00891, EC 4.2.1.22). Catalysed by cystathionine beta-synthase: E7744_03690.
L-Serine => L-Tryptophan. L-Serine + Indoleglycerol phosphate <=> L-Tryptophan + D-Glyceraldehyde 3-phosphate + H2O (R02722, EC 4.2.1.20). Catalysed by tryptophan synthase beta chain: trpB (E7744_08125).
2-Phospho-D-glycerate <=> 3-Phospho-D-glycerate (R01518, EC 5.4.2.11). Catalysed by 2,3-bisphosphoglycerate-dependent phosphoglycerate mutase: E7744_12225.

Other genes on the map:
gcvH (E7744_08725): glycine cleavage system protein GcvH [K02437]
